Biotin biosynthesis in Paraburkholderia atlantica

Class: Cofactor biosynthesis. Proteins placed by automatic annotation (unreviewed entries).

Sub-pathway: 7,8-diaminononanoate from 8-amino-7-oxononanoate (SAM route)
Step 1 of 1: adenosylmethionine--8-amino-7-oxononanoate transaminase (EC 2.6.1.62). Genes: bioA (HDG40_005598, A0A7W8V929)
  (8S)-8-amino-7-oxononanoate + S-adenosyl-L-methionine = S-adenosyl-4-methylsulfanyl-2-oxobutanoate + (7R,8S)-7,8-diammoniononanoate [RHEA:16861]

Sub-pathway: biotin from 7,8-diaminononanoate
Step 1 of 2: dethiobiotin synthase (EC 6.3.3.3). Genes: bioD (HDG40_005600, A0A7W8V8R7)
  (7R,8S)-7,8-diammoniononanoate + CO2 + ATP = (4R,5S)-dethiobiotin + ADP + phosphate + 3 H(+) [RHEA:15805]
Step 2 of 2: biotin synthase (EC 2.8.1.6). Genes: bioB (HDG40_005601, A0A7W8V8X8)
  (4R,5S)-dethiobiotin + (sulfur carrier)-SH + 2 reduced [2Fe-2S]-[ferredoxin] + 2 S-adenosyl-L-methionine = (sulfur carrier)-H + biotin + 2 5'-deoxyadenosine + 2 L-methionine + 2 oxidized [2Fe-2S]-[ferredoxin] [RHEA:22060]

Not placed at a step:
Member: malonyl-[acyl-carrier protein] O-methyltransferase (EC 2.1.1.197). Genes: bioC (HDG40_005524, A0A7W8V925)
  malonyl-[ACP] + S-adenosyl-L-methionine = malonyl-[ACP] methyl ester + S-adenosyl-L-homocysteine [RHEA:17105]
Member: 8-amino-7-oxononanoate synthase (EC 2.3.1.47). Genes: bioF (HDG40_005599, A0A7W8V950)
  6-carboxyhexanoyl-[ACP] + L-alanine + H(+) = (8S)-8-amino-7-oxononanoate + holo-[ACP] + CO2 [RHEA:42288]
